1,4-dihydroxy-2-naphthoate biosynthesis in Gordonia sihwensis NBRC 108236

Class: Quinol/quinone metabolism. Proteins placed by automatic annotation (unreviewed entries).

Sub-pathway: 1,4-dihydroxy-2-naphthoate from chorismate
Step 2 of 7: 2-succinyl-5-enolpyruvyl-6-hydroxy-3-cyclohexene-1-carboxylic-acid synthase (EC 2.2.1.9). Genes: menD (GSI01S_01_01570, L7LGK5)
  isochorismate + 2-oxoglutarate + H(+) = 5-enolpyruvoyl-6-hydroxy-2-succinyl-cyclohex-3-ene-1-carboxylate + CO2 [RHEA:25593]
Step 4 of 7: o-succinylbenzoate synthase (EC 4.2.1.113). Genes: menC (GSI01S_08_01910, L7LHF6)
  (1R,6R)-6-hydroxy-2-succinyl-cyclohexa-2,4-diene-1-carboxylate = 2-succinylbenzoate + H2O [RHEA:10196]
Step 6 of 7: 1,4-dihydroxy-2-naphthoyl-CoA synthase (EC 4.1.3.36). Genes: menB (GSI01S_01_01480, L7LDH6)
  2-succinylbenzoyl-CoA + H(+) = 1,4-dihydroxy-2-naphthoyl-CoA + H2O [RHEA:26562]
